# Exopolysaccharide biosynthesis - Paraburkholderia acidiphila
KEGG pathway pacp00543
Organism: Paraburkholderia acidiphila (Prokaryotes > Bacteria > Betaproteobacteria > Paraburkholderia)
Derived from the reference map by orthology, which does not show that the pathway is active here.
Class: Metabolism > Glycan biosynthesis and metabolism

Extracellular polysaccharides or exopolysaccharides (EPS) are diverse macromolecules synthesized by microorganisms and secreted into the surrounding environment. Major parts of biofilms for bacterial communities are formed by exopolysaccharides, such as colonic acid, alginate, Psl polysaccharide, poly-N-acetyl-glucosamine and vibrio polysaccharide. Other examples of EPSs include amylovoran and stewartan in plant-pathogenic bacteria, as well as industrially used xanthan.

Genes:
FAZ97_02405: WcaI family glycosyltransferase [K03208]
FAZ97_02415: putative colanic acid biosynthesis acetyltransferase [K03818; EC 2.3.1.-]
FAZ97_03220: MBOAT family protein [K19294]
FAZ97_28635: MBOAT family protein [K19294]
FAZ97_28630: cell division protein FtsQ [K19295]
cysE (FAZ97_05985): serine O-acetyltransferase [K00640; EC 2.3.1.30]
FAZ97_11880: serine acetyltransferase [K00640; EC 2.3.1.30]
FAZ97_17950: serine acetyltransferase [K00640; EC 2.3.1.30]
